LPS lipid A biosynthesis in Martinezella miluonensis

Class: Bacterial outer membrane biogenesis. Proteins placed by automatic annotation (unreviewed entries).

Member: glucosamine-1-phosphate N-acetyltransferase (EC 2.3.1.157); UDP-N-acetylglucosamine diphosphorylase (EC 2.7.7.23). Genes: glmU (GA0061102_105814, A0A1C3X4X2)
  alpha-D-glucosamine 1-phosphate + acetyl-CoA = N-acetyl-alpha-D-glucosamine 1-phosphate + CoA + H(+) [RHEA:13725]
  N-acetyl-alpha-D-glucosamine 1-phosphate + UTP + H(+) = UDP-N-acetyl-alpha-D-glucosamine + diphosphate [RHEA:13509]
Member: UDP-3-O-(3-hydroxymyristoyl)glucosamine N-acyltransferase (EC 2.3.1.191). Genes: lpxD (GA0061102_1004268, A0A1C3UNG7)
  a UDP-3-O-[(3R)-3-hydroxyacyl]-alpha-D-glucosamine + a (3R)-hydroxyacyl-[ACP] = a UDP-2-N,3-O-bis[(3R)-3-hydroxyacyl]-alpha-D-glucosamine + holo-[ACP] + H(+) [RHEA:53836]
